Organism: Physcomitrium patens
Source: MapMan bin assignment (MapMan store resource 542)

Genes assigned to this bin (3):
- pp3c19_17220v3.1
- pp3c17_23650v3.1
- pp3c17_23740v3.1

MapMan bin: Lipid metabolism > fatty acid metabolism > fatty acid desaturation > first desaturation > acyl-CoA desaturase (ADS/FAD5)
Identifier: 5.1.7.2.2
Parent bin: Lipid metabolism > fatty acid metabolism > fatty acid desaturation > first desaturation
